A KEGG organism pathway
Organism: Vibrio owensii (Prokaryotes > Bacteria > other Gammaproteobacteria > Vibrio)
Genes are placed on KEGG's reference pathway by orthology. The organism may not use every step.

[Genes]
A9237_06255: outer membrane channel protein TolC [K12340]
A9237_14205: hypothetical protein [K12340]
A9237_16200: hypothetical protein [K12340]
A9237_19370: ABC transporter permease [K12340]
A9237_07560: type II secretion system protein GspD [K02453]
A9237_07565: type II secretion system protein GspC [K02452]
A9237_07550: type II secretion system protein GspF [K02455]
A9237_07545: type II secretion system protein GspG [K02456]
A9237_07540: type II secretion system protein GspH [K02457]
A9237_07535: type II secretion system protein GspI [K02458]
A9237_07530: type II secretion system protein GspJ [K02459]
A9237_07525: general secretion pathway protein GspK [K02460]
A9237_07520: type II secretion system protein GspL [K02461]
A9237_07515: general secretion pathway protein GspM [K02462]
A9237_07555: type II secretion system protein GspE [K02454; EC 7.4.2.8]
A9237_05410: protein-export membrane protein SecD [K03072]
A9237_19150: protein translocase subunit SecD [K03072]
A9237_05405: protein translocase subunit SecF [K03074]
A9237_19155: protein translocase subunit SecF [K03074]
A9237_09090: protein translocase subunit SecE [K03073]
A9237_11615: preprotein translocase subunit SecG [K03075]
A9237_06835: preprotein translocase subunit SecY [K03076]
A9237_05415: preprotein translocase subunit YajC [K03210]
A9237_08325: membrane protein insertase YidC [K03217]
A9237_06055: preprotein translocase subunit SecA [K03070; EC 7.4.2.8]
A9237_08870: signal recognition particle-docking protein FtsY [K03110]
A9237_09510: protein-export protein SecB [K03071]
A9237_11250: signal recognition particle protein [K03106; EC 3.6.5.4]
tatA (A9237_07725): protein translocase TatA [K03116]
A9237_07720: sec-independent translocase [K03117]
A9237_07715: twin arginine-targeting protein translocase TatC [K03118]
A9237_16430: type IV secretion protein Rhs [K11904]
A9237_21700: type IV secretion protein Rhs [K11904]
A9237_22130: type VI secretion protein VgrG [K11904]
A9237_16410: hypothetical protein [K11903]
A9237_21705: hemolysin D [K11903]
A9237_22135: Hcp1 family type VI secretion system effector [K11903]
A9237_16360: type VI secretion system-associated lipoprotein [K11906]
A9237_21780: type VI secretion lipoprotein [K11906]
A9237_22045: type VI secretion lipoprotein [K11906]
A9237_16345: type VI secretion protein IcmF [K11891]
A9237_21765: type VI secretion protein IcmF [K11891]
A9237_22065: type VI secretion protein IcmF [K11891]
A9237_16350: hypothetical protein [K11892]
A9237_21770: flagellar motor protein [K11892]
A9237_22035: type VI secretion protein [K11892]
A9237_16375: ClpV1 family T6SS ATPase [K11907]
A9237_21710: ClpV1 family T6SS ATPase [K11907]
A9237_22140: ClpV1 family T6SS ATPase [K11907]
A9237_21785: FHA domain-containing protein [K11913]
A9237_21755: serine/threonine protein phosphatase [K11915; EC 3.1.3.16]

Name of this pathway: Bacterial secretion system - Vibrio owensii
KEGG pathway vow03070
Class: Environmental Information Processing > Membrane transport
